Organism: Yersinia enterocolitica subsp. palearctica Y11. Proteins placed by automatic annotation (unreviewed entries).

Member: cellulose synthase (UDP-forming) (EC 2.4.1.12). Genes: Y11_31201 (A0A0H3P121)
  [(1->4)-beta-D-glucosyl](n) + UDP-alpha-D-glucose = [(1->4)-beta-D-glucosyl](n+1) + UDP + H(+) [RHEA:19929]
Other members. Genes: Y11_31211 (A0A0H3NVS0), Y11_31241 (A0A0H3NXP2)

Pathway: bacterial cellulose biosynthesis (glycan metabolism) in Yersinia enterocolitica subsp. palearctica Y11.
